A KEGG organism pathway
Organism: Polynucleobacter tropicus (Prokaryotes > Bacteria > Betaproteobacteria > Polynucleobacter)
The steps and any description are KEGG's general ones. This genome's genes are matched to them by orthology.

Reactions:
2,5-Dichloro-carboxymethylenebut-2-en-4-olide => 2,5-Dichloro-4-oxohex-2-enedioate. 2,5-Dichloro-carboxymethylenebut-2-en-4-olide + H2O <=> 2,5-Dichloro-4-oxohex-2-enedioate (R06835, EC 3.1.1.45). Catalysed by carboxymethylenebutenolidase: DCO17_06450, DCO17_08565.
Chloroacetic acid => Glycolate. Chloroacetic acid + H2O <=> Glycolate + Hydrochloric acid (R05287, EC 3.8.1.2, 3.8.1.3). Catalysed by 2-haloacid dehalogenase: DCO17_08275; haloacetate dehalogenase: DCO17_05045.
cis-2-Chloro-4-carboxymethylenebut-2-en-1,4-olide => 2-Chloromaleylacetate. cis-2-Chloro-4-carboxymethylenebut-2-en-1,4-olide + H2O <=> 2-Chloromaleylacetate (R05511, EC 3.1.1.45). Catalysed by carboxymethylenebutenolidase: DCO17_06450, DCO17_08565.
trans-4-Carboxymethylenebut-2-en-4-olide => 2-Maleylacetate. trans-4-Carboxymethylenebut-2-en-4-olide + H2O <=> 2-Maleylacetate (R06838, EC 3.1.1.45). Catalysed by carboxymethylenebutenolidase: DCO17_06450, DCO17_08565.
cis-4-Carboxymethylenebut-2-en-4-olide => 2-Maleylacetate. cis-4-Carboxymethylenebut-2-en-4-olide + H2O <=> 2-Maleylacetate (R03893, EC 3.1.1.45). Catalysed by carboxymethylenebutenolidase: DCO17_06450, DCO17_08565.
Protoanemonin => cis-Acetylacrylate. Protoanemonin + H2O <=> cis-Acetylacrylate (R05510, EC 3.1.1.45). Catalysed by carboxymethylenebutenolidase: DCO17_06450, DCO17_08565.
2,3,5-Trichlorodienelactone => 2,3,5-Trichloromaleylacetate. 2,3,5-Trichlorodienelactone + H2O <=> 2,3,5-Trichloromaleylacetate (R09136, EC 3.1.1.45). Catalysed by carboxymethylenebutenolidase: DCO17_06450, DCO17_08565.

The pathway described above: Chlorocyclohexane and chlorobenzene degradation - Polynucleobacter tropicus
KEGG pathway ptrp00361
Class: Metabolism > Xenobiotics biodegradation and metabolism
